Mismatch repair - Methylacidimicrobium sp. AP8
KEGG pathway meap03430
Organism: Methylacidimicrobium sp. AP8 (Prokaryotes > Bacteria > Verrucomicrobiota > Methylacidimicrobium)
The steps and any description are KEGG's general ones. This genome's genes are matched to them by orthology.
Class: Genetic Information Processing > Replication and repair

Genes
* mutS (MTHMO_0077): DNA mismatch repair protein MutS [K03555]
* mutL (MTHMO_0037): DNA mismatch repair protein MutL [K03572]
* MTHMO_0942: DNA helicase [K03657; EC 5.6.2.4]
* xseA (MTHMO_0711): Exodeoxyribonuclease 7 large subunit [K03601; EC 3.1.11.6]
* MTHMO_1419: Exodeoxyribonuclease 7 small subunit (modular protein) [K03602; EC 3.1.11.6]
* MTHMO_2026: Exonuclease RecJ [K07462; EC 3.1.-.-]
* ssb (MTHMO_1106): Single-stranded DNA-binding protein [K03111]
* dnaE (MTHMO_0941): DNA polymerase III subunit alpha [K02337; EC 2.7.7.7]
* MTHMO_0004: Beta sliding clamp [K02338; EC 2.7.7.7]
* dnaX (MTHMO_0911): DNA polymerase III subunit gamma/tau [K02343; EC 2.7.7.7]
* MTHMO_0732: putative DNA polymerase III, delta subunit [K02340; EC 2.7.7.7]
* MTHMO_1073: DNA polymerase-3 subunit delta [K02341; EC 2.7.7.7]
* ligA (MTHMO_1849): DNA ligase [K01972; EC 6.5.1.2]
